UDP-alpha-D-glucuronate biosynthesis in Pterocles burchelli

Class: Nucleotide-sugar biosynthesis. Proteins placed by automatic annotation (unreviewed entries).

Sub-pathway: UDP-alpha-D-glucuronate from UDP-alpha-D-glucose
Step 1 of 1: UDP-glucose 6-dehydrogenase (EC 1.1.1.22). Genes: Ugdh (PTEBUR_R05357, A0A7K5YWT9)
  UDP-alpha-D-glucose + 2 NAD(+) + H2O = UDP-alpha-D-glucuronate + 2 NADH + 3 H(+) [RHEA:23596]
